Organism: Paracoccus contaminans. Proteins placed by automatic annotation (unreviewed entries).

Sub-pathway: phenylpyruvate from prephenate
Step 1 of 1: prephenate dehydratase (EC 4.2.1.51). Genes: B0A89_11300 (A0A1W6D189)
  prephenate + H(+) = 3-phenylpyruvate + CO2 + H2O [RHEA:21648]

Pathway: L-phenylalanine biosynthesis (amino-acid biosynthesis) in Paracoccus contaminans.
